Energy Metabolism in Streptomyces roseoverticillatus NRRL B 3500
Subsystem of EMBL GEMs Streptomyces roseoverticillatus NRRL B 3500, a genome-scale metabolic model of Streptomyces roseoverticillatus NRRL B 3500. It holds 5 reactions and 4 genes.
The model file names no subsystems; reactions are grouped by the subsystem or pathway that their identifiers have in BiGG, VMH, KEGG or MetaCyc, so a group may be only a fragment of its pathway.

- 2 Flavodoxin reduced + H+ + NADH + 2 NADP+ <=> 2 Flavodoxin semi oxidized + NAD+ + 2 NADPH in the cytosol. Flavodoxin : nadp reductase, no gene assigned.
- 3 H+ [cytosol] + NADH [cytosol] + Ubiquinone [cytosol] => NAD+ [cytosol] + 2 H+ [extracellular space] + Ubiquinol [cytosol]. NADH dehydrogenase, encoded by WP_030365524.1.
- FADH2 + Ubiquinone => FAD + Ubiquinol in the cytosol. Succinate dehydrogenase cytochrome b, encoded by WP_030365979.1.
- NADH + 2 Rubredoxin oxidized => H+ + NAD+ + 2 Rubredoxin reduced in the cytosol. Rubredoxin oxidoreductase, encoded by WP_030365012.1 and WP_030369352.1.
- 4 H+ + O2 + 4 Rubredoxin reduced => 2 H2O + 4 Rubredoxin oxidized in the cytosol. Rubredoxin oxygen reductase, no gene assigned.

Genes: WP_030365524.1, WP_030365012.1, WP_030369352.1, WP_030365979.1